Pathway: Amino sugar and nucleotide sugar metabolism - Myxococcus faecalis
KEGG pathway mfae00520
Organism: Myxococcus faecalis (Prokaryotes > Bacteria > Myxococcota > Myxococcus)
Projected from a reference pathway through KEGG orthologs, so not all of it need apply to this organism.
Only part of this genome's gene assignments is listed here.
Class: Metabolism > Glycan biosynthesis and metabolism

UDP-MurNAc biosynthesis, Fru-6P => UDP-MurNAc (module M00995, complete in this genome):
Step 1: D-Fructose 6-phosphate => D-Glucosamine 6-phosphate. Reaction R00768.
Step 2: D-Glucosamine 6-phosphate <=> alpha-D-Glucosamine 1-phosphate. Reaction R02060.
Step 3: alpha-D-Glucosamine 1-phosphate => N-Acetyl-alpha-D-glucosamine 1-phosphate. Acetyl-CoA + alpha-D-Glucosamine 1-phosphate <=> CoA + N-Acetyl-alpha-D-glucosamine 1-phosphate (R05332, EC 2.3.1.157). Catalysed by bifunctional UDP-N-acetylglucosamine pyrophosphorylase / glucosamine-1-phosphate N-acetyltransferase: glmU (VZP55_03320).
Step 4: N-Acetyl-alpha-D-glucosamine 1-phosphate => UDP-N-acetyl-alpha-D-glucosamine. UTP + N-Acetyl-alpha-D-glucosamine 1-phosphate <=> Diphosphate + UDP-N-acetyl-alpha-D-glucosamine (R00416, EC 2.7.7.23). Catalysed by bifunctional UDP-N-acetylglucosamine pyrophosphorylase / glucosamine-1-phosphate N-acetyltransferase: glmU.
Step 5: UDP-N-acetyl-alpha-D-glucosamine => UDP-N-acetyl-3-(1-carboxyvinyl)-D-glucosamine. Phosphoenolpyruvate + UDP-N-acetyl-alpha-D-glucosamine <=> UDP-N-acetyl-3-(1-carboxyvinyl)-D-glucosamine + Orthophosphate (R00660, EC 2.5.1.7). Catalysed by UDP-N-acetylglucosamine 1-carboxyvinyltransferase: murA (VZP55_25130).
Step 6: UDP-N-acetyl-3-(1-carboxyvinyl)-D-glucosamine => UDP-N-acetylmuramate. UDP-N-acetylmuramate + NAD+ <=> UDP-N-acetyl-3-(1-carboxyvinyl)-D-glucosamine + NADH + H+ (R03191, EC 1.3.1.98). Catalysed by UDP-N-acetylmuramate dehydrogenase: murB (VZP55_21560). Alternatively: UDP-N-acetylmuramate + NADP+ <=> UDP-N-acetyl-3-(1-carboxyvinyl)-D-glucosamine + NADPH + H+ (R03192, EC 1.3.1.98). Catalysed by UDP-N-acetylmuramate dehydrogenase: murB.

UDP-Glc biosynthesis, Glc => UDP-Glc (module M00549, complete in this genome):
Step 1: alpha-D-Glucose => alpha-D-Glucose 6-phosphate. Reaction R01786 or R02189.
Step 2: alpha-D-Glucose 6-phosphate <=> D-Glucose 1-phosphate. D-Glucose 1-phosphate <=> alpha-D-Glucose 6-phosphate (R00959, EC 5.4.2.2). Catalysed by phosphoglucomutase: pgm (VZP55_25230).
Step 3: D-Glucose 1-phosphate <=> UDP-glucose. UTP + D-Glucose 1-phosphate <=> Diphosphate + UDP-glucose (R00289, EC 2.7.7.9). Catalysed by UTP--glucose-1-phosphate uridylyltransferase: galU (VZP55_03100).

Further reactions:
N-Acetylmuramate => N-Acetylmuramic acid alpha-1-phosphate. N-Acetylmuramate + ATP <=> N-Acetylmuramic acid alpha-1-phosphate + ADP (R11024, EC 2.7.1.221). Catalysed by N-acetylmuramate 1-kinase: VZP55_41325.
D-Mannose 1-phosphate <=> GDP-mannose. GTP + D-Mannose 1-phosphate <=> Diphosphate + GDP-mannose (R00885, EC 2.7.7.13). Catalysed by mannose-1-phosphate guanylyltransferase: VZP55_16615.
UDP-glucuronate <=> UDP-D-galacturonate (R01385, EC 5.1.3.6). Catalysed by UDP-glucuronate 4-epimerase: VZP55_33430.
UDP-glucose <=> UDP-alpha-D-galactose (R00291, EC 5.1.3.2). Catalysed by UDP-glucose 4-epimerase: VZP55_01800.
UDP-N-acetyl-alpha-D-glucosamine <=> UDP-N-acetyl-D-mannosamine (R00420, EC 5.1.3.14). Catalysed by UDP-N-acetylglucosamine 2-epimerase (non-hydrolysing): wecB (VZP55_04675).
N-Acetyl-D-glucosamine 6-phosphate => D-Glucosamine 6-phosphate. N-Acetyl-D-glucosamine 6-phosphate + H2O <=> D-Glucosamine 6-phosphate + Acetate (R02059, EC 3.5.1.25). Catalysed by N-acetylglucosamine-6-phosphate deacetylase: nagA (VZP55_15940).
N-Acetyl-D-glucosamine => N-Acetyl-alpha-D-glucosamine 1-phosphate. N-Acetyl-D-glucosamine + ATP <=> N-Acetyl-alpha-D-glucosamine 1-phosphate + ADP (R08968, EC 2.7.1.162, 2.7.1.-). Catalysed by N-acetylmuramate 1-kinase: VZP55_41325.
Chitobiose => N-Acetyl-D-glucosamine. Chitobiose + H2O <=> 2 N-Acetyl-D-glucosamine (R00022, EC 3.2.1.52). Catalysed by beta-N-acetylhexosaminidase: nagZ (VZP55_16110).
D-Glucose 1-phosphate <=> ADP-glucose. ATP + D-Glucose 1-phosphate <=> Diphosphate + ADP-glucose (R00948, EC 2.7.7.27). Catalysed by glucose-1-phosphate adenylyltransferase: glgC (VZP55_02390), glgC (VZP55_15950).
D-Mannose => D-Mannose 6-phosphate. Protein N(pi)-phospho-L-histidine + D-Mannose <=> Protein histidine + D-Mannose 6-phosphate (R02630, EC 2.7.1.191). Catalysed by mannose PTS system EIID component: VZP55_16520.

Modules complete in this genome:
UDP-Glc biosynthesis, Glc => UDP-Glc (M00549)
UDP-GlcNAc biosynthesis, prokaryotes, Fru-6P => UDP-GlcNAc (M00909)
UDP-MurNAc biosynthesis, Fru-6P => UDP-MurNAc (M00995)
UDP-GlcA/GalA biosynthesis, UDP-Glc => UDP-GlcA => UDP-GalA (M00999)
GDP-Man biosynthesis, Fru-6P => GDP-Man (M01000)
